Fatty acid biosynthesis in Fictibacillus solisalsi

Class: Lipid metabolism. Proteins placed by automatic annotation (unreviewed entries).

Member: beta-ketoacyl-[acyl-carrier-protein] synthase III (EC 2.3.1.180); branched-chain beta-ketoacyl-[acyl-carrier-protein] synthase (EC 2.3.1.300). Genes: fabH (SAMN04488137_0925, A0A1G9UHB4), fabH (SAMN04488137_4647, A0A1H0BSL0)
  malonyl-[ACP] + acetyl-CoA + H(+) = 3-oxobutanoyl-[ACP] + CO2 + CoA [RHEA:12080]
  2-methylpropanoyl-CoA + malonyl-[ACP] + H(+) = 4-methyl-3-oxopentanoyl-[ACP] + CO2 + CoA [RHEA:42268]
  3-methylbutanoyl-CoA + malonyl-[ACP] + H(+) = 5-methyl-3-oxohexanoyl-[ACP] + CO2 + CoA [RHEA:42272]
  (2S)-2-methylbutanoyl-CoA + malonyl-[ACP] + H(+) = (4S)-4-methyl-3-oxohexanoyl-[ACP] + CO2 + CoA [RHEA:42276]
Member: 3-oxoacyl-[acyl-carrier-protein] reductase (EC 1.1.1.100). Genes: SAMN04488137_1187 (A0A1G9UVR2)
  a (3R)-hydroxyacyl-[ACP] + NADP(+) = a 3-oxoacyl-[ACP] + NADPH + H(+) [RHEA:17397]
Member: beta-ketoacyl-[acyl-carrier-protein] synthase I (EC 2.3.1.41); beta-ketoacyl-[acyl-carrier-protein] synthase II (EC 2.3.1.179). Genes: SAMN04488137_0926 (A0A1G9UHD9), SAMN04488137_4720 (A0A1H0C0A7)
  a fatty acyl-[ACP] + malonyl-[ACP] + H(+) = a 3-oxoacyl-[ACP] + holo-[ACP] + CO2 [RHEA:22836]
  (9Z)-hexadecenoyl-[ACP] + malonyl-[ACP] + H(+) = 3-oxo-(11Z)-octadecenoyl-[ACP] + holo-[ACP] + CO2 [RHEA:55040]
Other members. Genes: acpP (SAMN04488137_1188, A0A1G9UVL6), SAMN04488137_2006 (A0A1G9W7U1)
